A KEGG organism pathway
Organism: Alicyclobacillus dauci (Prokaryotes > Bacteria > Bacilli > Alicyclobacillus)
Projected from a reference pathway through KEGG orthologs, so not all of it need apply to this organism.

Reactions:
dTDP-glucose => dTDP-4-oxo-6-deoxy-D-glucose. dTDP-glucose <=> dTDP-4-oxo-6-deoxy-D-glucose + H2O (R06513, EC 4.2.1.46). Catalysed by dTDP-glucose 4,6-dehydratase: rfbB (NZD86_10680).
dTDP-4-oxo-6-deoxy-D-glucose <=> dTDP-4-dehydro-beta-L-rhamnose (R06514, EC 5.1.3.13). Catalysed by dTDP-4-dehydrorhamnose 3,5-epimerase: rfbC (NZD86_04065).
D-Glucose 1-phosphate <=> D-Glucose 6-phosphate (R08639, EC 5.4.2.2). Catalysed by phosphoglucomutase: NZD86_03930.
1D-myo-Inositol 3-phosphate => myo-Inositol. 1D-myo-Inositol 3-phosphate + H2O <=> myo-Inositol + Orthophosphate (R01187, EC 3.1.3.25). Catalysed by myo-inositol-1(or 4)-monophosphatase: NZD86_17825.
D-Glucose => D-Glucose 6-phosphate. ATP + D-Glucose <=> ADP + D-Glucose 6-phosphate (R00299, EC 2.7.1.2). Catalysed by glucokinase: NZD86_01610, NZD86_06670, NZD86_10600.

Compounds on the reference map, across all species:
D-Glucose; D-Glucose 6-phosphate; D-Glucose 1-phosphate; myo-Inositol; Streptomycin; dTDP-4-dehydro-beta-L-rhamnose; 2,4,6/3,5-Pentahydroxycyclohexanone; dTDP-glucose; Streptidine 6-phosphate; Streptomycin 6-phosphate; 1-Amino-1-deoxy-scyllo-inositol; Dihydrostreptomycin 6-phosphate; 1-Amino-1-deoxy-scyllo-inositol 4-phosphate; 1-Guanidino-1-deoxy-scyllo-inositol 4-phosphate; 1D-1-Guanidino-3-amino-1,3-dideoxy-scyllo-inositol; dTDP-L-rhamnose; dTDP-L-dihydrostreptose; 1D-myo-Inositol 3-phosphate; 1-Guanidino-1-deoxy-scyllo-inositol; 1D-1-Guanidino-1-deoxy-3-dehydro-scyllo-inositol; O-(1->4)-alpha-L-Dihydrostreptosyl-streptidine 6-phosphate; NDP-N-methyl-L-glucosamine; N1-Amidinostreptamine 6-phosphate; dTDP-4-oxo-6-deoxy-D-glucose

This pathway is Streptomycin biosynthesis - Alicyclobacillus dauci.
KEGG pathway adau00521
Class: Metabolism > Biosynthesis of other secondary metabolites

Streptomycin is an aminocyclitol-aminoglycoside antibiotic produced by Streptomyces griseus. Streptomycin consists of aminocyclitol (streptidine), 6-deoxyhexose (streptose), and N-methyl-L-glucosamine moieties, which are formed by independent biosynthetic pathways. All of the moieties are derived from D-glucose. The streptidine moiety is synthesized via myo-inositol, which is then oxidized at C-1 and transaminated to give scyllo-inosamine. After phosphorylation, the compound is transamidinated by arginine. The same procedure is repeated at the C-3 position. The streptose moiety is made from D-glucose via a dTDP-glucose pathway. The exact biosynthetic route for the N-methyl-L-glucosamine moiety is unknown, though the biosynthetic gene cluster have been proposed.

Related pathways:
Polyketide sugar unit biosynthesis
